Pathway: Fructose and mannose metabolism - Entomospira culicis
KEGG pathway ecul00051
Organism: Entomospira culicis (Prokaryotes > Bacteria > Spirochaetota > Entomospira)
The steps and any description are KEGG's general ones. This genome's genes are matched to them by orthology.
Only part of this genome's gene assignments is listed here.
Class: Metabolism > Carbohydrate metabolism

[GDP-Man biosynthesis, Man => GDP-Man (module M01015, partly present)]
Step 1: D-Mannose => D-Mannose 6-phosphate. ATP + D-Mannose <=> ADP + D-Mannose 6-phosphate (R01326, EC 2.7.1.1). Catalysed by hexokinase: PVA46_08100.
Step 2: D-Mannose 6-phosphate <=> D-Mannose 1-phosphate (R01818, EC 5.4.2.8). Catalysed by phosphomannomutase: PVA46_03260.
Step 3: D-Mannose 1-phosphate => GDP-mannose. Reaction R00885.

[Further reactions]
- D-Fructose => D-Fructose 6-phosphate. ATP + D-Fructose <=> ADP + D-Fructose 6-phosphate (R00760, EC 2.7.1.1). Catalysed by hexokinase: PVA46_08100.
- D-Fructose 1,6-bisphosphate <=> D-Glyceraldehyde 3-phosphate. D-Fructose 1,6-bisphosphate <=> Glycerone phosphate + D-Glyceraldehyde 3-phosphate (R01068, EC 4.1.2.13). Catalysed by fructose-bisphosphate aldolase, class II: PVA46_02280.
- D-Glyceraldehyde 3-phosphate <=> Glycerone phosphate (R01015, EC 5.3.1.1). Catalysed by triosephosphate isomerase (TIM): tpiA (PVA46_01670).
- D-Fructose 1-phosphate <=> Glycerone phosphate + D-Glyceraldehyde (R02568, EC 4.1.2.13). Catalysed by fructose-bisphosphate aldolase, class II: PVA46_02280.
- D-Fructose => D-Fructose 1-phosphate. Protein N(pi)-phospho-L-histidine + D-Fructose <=> Protein histidine + D-Fructose 1-phosphate (R03232, EC 2.7.1.202). Catalysed by fructose PTS system EIIA component: PVA46_00235.
- D-Allose 6-phosphate <=> D-Allulose 6-phosphate (R09030, EC 5.3.1.6). Catalysed by ribose 5-phosphate isomerase B: rpiB (PVA46_07225).
